Organism: Cannabis sativa Purple Kush
Source: Csativa_pkCyc enzyme list, placed on PMN pathways by enzyme name (computationally predicted pathway/genome database)

Reactions in order:
1. a phosphatidylcholine + H2O => a 1-lysophosphatidylcholine + a fatty acid + H+ (EC 3.1.1.32)
   enzyme: phospholipase A1, encoded by PK19593.1, PK16429.1, PK21644.1, PK24797.1, PK21988.1, PK16417.1, PK22217.1, PK03303.1, PK13096.1, PK12742.1, PK14863.1, PK23822.1, PK07266.1, PK03832.1, PK16842.1, PK21040.1, PK15693.1, PK16344.1, PK13920.1, PK13508.1, PK01250.1, PK07424.1, PK17274.1, PK10284.1, PK18971.1
2. a phosphatidylcholine + H2O => a 2-lysophosphatidylcholine + a fatty acid + H+ (EC 3.1.1.4)
   enzyme: phosphatidylcholine sn-2 acylhydrolase, encoded by PK16429.1, PK11349.1, PK14092.1, PK21644.1, PK11929.1, PK20428.1, PK06296.1, PK17104.1, PK23822.1, PK16842.1, PK00471.1, PK21849.1, PK01250.1, PK12769.1, PK09054.1, PK09839.1, PK27429.1
3. a phosphatidylcholine + coenzyme A <=> an acyl-CoA + a 2-lysophosphatidylcholine (EC 2.3.1.23)
   enzyme: 1-acylglycerophosphocholine O-acyltransferase, encoded by PK06981.1, PK29857.1, PK26964.1, PK03311.1
   follows step 1
4. a long-chain fatty acid + coenzyme A + ATP => a long-chain fatty acyl-CoA + diphosphate + AMP (EC 6.2.1.3)
   enzyme: Very long-chain acyl-CoA synthetase, encoded by PK01200.1, PK23156.1, PK26235.1, PK02970.1, PK15929.1, PK18209.1, PK01036.1, PK03353.1, PK26762.1, PK22758.1, PK25054.1, PK14777.1, PK19165.1, PK21145.1, PK23195.1, PK28333.1
   follows step 2, 1

Genes (57): PK19593.1, PK16429.1, PK21644.1, PK24797.1, PK21988.1, PK16417.1, PK22217.1, PK03303.1, PK13096.1, PK12742.1, PK14863.1, PK23822.1, PK07266.1, PK03832.1, PK16842.1, PK21040.1, PK15693.1, PK16344.1, PK13920.1, PK13508.1, PK01250.1, PK07424.1, PK17274.1, PK10284.1, PK18971.1, PK11349.1, PK14092.1, PK11929.1, PK20428.1, PK06296.1, PK17104.1, PK00471.1, PK21849.1, PK12769.1, PK09054.1, PK09839.1, PK27429.1, PK06981.1, PK29857.1, PK26964.1, PK03311.1, PK01200.1, PK23156.1, PK26235.1, PK02970.1, PK15929.1, PK18209.1, PK01036.1, PK03353.1, PK26762.1, PK22758.1, PK25054.1, PK14777.1, PK19165.1, PK21145.1, PK23195.1, PK28333.1

Pathway name: phosphatidylcholine acyl editing

Identifier: PWY-6803
Pathway class: Fatty Acid and Lipid Biosynthesis
Linked pathways: a long-chain fatty acyl-CoA -> diacylglycerol and triacylglycerol biosynthesis; an acyl-CoA -> diacylglycerol and triacylglycerol biosynthesis
Evidence in the reference record: computational

Summary (from the reference record of this pathway):
Triacyglycerols (TAG) from vegetable oils are a major source of essential fatty acids in human diet, namely polyunsaturated fatty acids (PUFA) linoleate (18:2) and linolenate (18:3). In oilseeds, TAG is synthesized via the Kennedy pathway, where the precursor diacylglycerol (DAG) is de novo synthesized from glycerol-3-phosphate. In addition to the Kennedy pathway, there are several other paths supplying DAG for TAG biosynthesis during seed development in plants [PMID 19329563]. They involve a reverse activity of CDP-choline:1,2-diacylglycerol cholinephosphotransferas, and/or a novel enzyme phosphatidylcholine:diacylglycerol cholinephosphotransferase. Since further desaturation of 18:1 to form 18:2 and 18:3 occurs mainly in phosphatidylcholine (PC), these alternative paths can provide PC-derived DAG species which are enriched in PUFA for TAG synthesis. Further more, an acyl editing (acyl exchange) mechanism also exists that can further enrich PUFA in oilseed TAG [PMID 19329563]. Acyl exchange between acyl-CoA and PC has been detected in a number of plant species including microsomal preparations of developing safflower cotyledons [PMID 6497849] and developing soybean embryos [PMID 19329563]. Further experiments are required to reveal whether a reverse activity of acyl-CoA:lysophosphatidylcholine acyltransferase (LPCAT, 2.3.1.23) or a phospholipase A (3.1.1.4, 3.1.1.32), or both are involved in acyl-CoA and lysophosphatidylcholine generation [PMID 19329563]. In either case, PC-derived acyl-CoAs, which are rich in PUFA, can feed into the Kennedy pathway for TAG synthesis. Lysophosphatidylcholines can be converted back to PC to replenish the PC pool by the forward reaction of 2.3.1.23. In addition, in the forward reaction de novo synthesized acyl-CoAs can be incorporated into PC.
